Organism: Ostreococcus lucimarinus
Source: MapMan bin assignment (Mercator4 X4, Ensembl Plants 39)

Genes assigned to this bin (1):
- OSTLU_13796 (predicted protein)

MapMan bin: Cellular respiration > glycolysis > plastidial glycolysis > fructose-1,6-bisphosphate aldolase
Identifier: 2.1.2.2
Parent bin: Cellular respiration > glycolysis > plastidial glycolysis
